Dimethylallyl diphosphate biosynthesis in Methylorubrum extorquens AM1

Class: Isoprenoid biosynthesis. Proteins placed by automatic annotation (unreviewed entries).

Sub-pathway: dimethylallyl diphosphate from (2E)-4-hydroxy-3-methylbutenyl diphosphate
Step 1 of 1: 4-hydroxy-3-methylbut-2-enyl diphosphate reductase (EC 1.17.7.4). Genes: ispH (MexAM1_META1p2713, C5ATF4)
  isopentenyl diphosphate + 2 oxidized [2Fe-2S]-[ferredoxin] + H2O = (2E)-4-hydroxy-3-methylbut-2-enyl diphosphate + 2 reduced [2Fe-2S]-[ferredoxin] + 2 H(+) [RHEA:24488]
  dimethylallyl diphosphate + 2 oxidized [2Fe-2S]-[ferredoxin] + H2O = (2E)-4-hydroxy-3-methylbut-2-enyl diphosphate + 2 reduced [2Fe-2S]-[ferredoxin] + 2 H(+) [RHEA:24825]
